Alpha-ribazole biosynthesis in Spinactinospora alkalitolerans

Class: Nucleoside biosynthesis. Proteins placed by automatic annotation (unreviewed entries).

Sub-pathway: alpha-ribazole from 5,6-dimethylbenzimidazole
Step 1 of 2: nicotinate-nucleotide--dimethylbenzimidazole phosphoribosyltransferase (EC 2.4.2.21). Genes: cobT (HDA32_001406, A0A852TPJ2)
  5,6-dimethylbenzimidazole + nicotinate beta-D-ribonucleotide = alpha-ribazole 5'-phosphate + nicotinate + H(+) [RHEA:11196]
